Polypeptide chain elongation in Candidatus Fukatsuia symbiotica

Class: Protein biosynthesis. Proteins placed by automatic annotation (unreviewed entries).

Other members. Genes: efp (CCS41_03715, A0A2U8IAP4)
